FMN biosynthesis in Brevibacterium rongguiense

Class: Cofactor biosynthesis. Proteins placed by automatic annotation (unreviewed entries).

Sub-pathway: FMN from riboflavin (ATP route)
Step 1 of 1: riboflavin kinase (EC 2.7.1.26); FAD synthase (EC 2.7.7.2). Genes: GSY69_08705 (A0A6N9H832)
  riboflavin + ATP = FMN + ADP + H(+) [RHEA:14357]
  FMN + ATP + H(+) = FAD + diphosphate [RHEA:17237]
